Biotin biosynthesis in Rosellinia necatrix

Class: Cofactor biosynthesis. Proteins placed by automatic annotation (unreviewed entries).

Other members. Genes: SAMD00023353_0702850 (A0A1S7UMT4)
